# O-Antigen nucleotide sugar biosynthesis - Candidatus Tachikawaea gelatinosa
KEGG pathway sbw00541
Organism: Candidatus Tachikawaea gelatinosa (Prokaryotes > Bacteria > Enterobacteria > Tachikawaea)
Genes are placed on KEGG's reference pathway by orthology. The organism may not use every step.
Only part of this genome's gene assignments is listed here.
Class: Metabolism > Glycan biosynthesis and metabolism

Reactions:
- Sedoheptulose 7-phosphate <=> D-glycero-beta-D-manno-Heptose 7-phosphate (R05645, EC 5.3.1.28). Catalysed by D-sedoheptulose 7-phosphate isomerase: lpcA (TGUWTKB_5920).
- Sedoheptulose 7-phosphate <=> D-glycero-alpha-D-manno-Heptose 7-phosphate (R09769, EC 5.3.1.28). Catalysed by D-sedoheptulose 7-phosphate isomerase: lpcA.
- N-Acetyl-alpha-D-glucosamine 1-phosphate => UDP-N-acetyl-alpha-D-glucosamine. UTP + N-Acetyl-alpha-D-glucosamine 1-phosphate <=> Diphosphate + UDP-N-acetyl-alpha-D-glucosamine (R00416, EC 2.7.7.23). Catalysed by bifunctional UDP-N-acetylglucosamine pyrophosphorylase / glucosamine-1-phosphate N-acetyltransferase: glmU (TGUWTKB_0100).
